# Protein modification > phosphorylation > protein serine/threonine phosphatase superfamily > PPM/PP2C Mn/Mg-dependent phosphatase families > clade A phosphatase

Organism: Beta vulgaris
Source: MapMan bin assignment (PLAZA 5.0)

Genes assigned to this bin (5):
EL10Ac8g19162, EL10Ac2g04701, EL10Ac3g05323, EL10Ac8g18385, EL10Ac7g16075

Identifier: 18.4.25.2.1
Parent bin: Protein modification > phosphorylation > protein serine/threonine phosphatase superfamily > PPM/PP2C Mn/Mg-dependent phosphatase families
